Organism: Cellulosimicrobium protaetiae. Proteins placed by automatic annotation (unreviewed entries).

Member: anhydro-N-acetylmuramic acid kinase (EC 2.7.1.170). Genes: anmK (FIC82_008885, A0A6M5UGK6)
  1,6-anhydro-N-acetyl-beta-muramate + ATP + H2O = N-acetyl-D-muramate 6-phosphate + ADP + H(+) [RHEA:24952]

Pathway: peptidoglycan recycling (cell wall biogenesis) in Cellulosimicrobium protaetiae.
